Alpha-ribazole biosynthesis in Paradevosia tibetensis

Class: Nucleoside biosynthesis. Proteins placed by automatic annotation (unreviewed entries).

Sub-pathway: alpha-ribazole from 5,6-dimethylbenzimidazole
Step 1 of 2: nicotinate-nucleotide--dimethylbenzimidazole phosphoribosyltransferase (EC 2.4.2.21). Genes: cobT (FNA67_06825, A0A5B9DL06)
  5,6-dimethylbenzimidazole + nicotinate beta-D-ribonucleotide = alpha-ribazole 5'-phosphate + nicotinate + H(+) [RHEA:11196]
